L-tryptophan biosynthesis in Gryllotalpicola protaetiae

Class: Amino-acid biosynthesis. Proteins placed by automatic annotation (unreviewed entries).

Sub-pathway: L-tryptophan from chorismate
Step 1 of 5: anthranilate synthase (EC 4.1.3.27). Genes: trpE (D7I44_16235, A0A387BVF0)
  chorismate + L-glutamine = anthranilate + pyruvate + L-glutamate + H(+) [RHEA:21732]
Step 2 of 5: anthranilate phosphoribosyltransferase (EC 2.4.2.18). Genes: trpD (D7I44_15450, A0A387BRR9)
  N-(5-phospho-beta-D-ribosyl)anthranilate + diphosphate = 5-phospho-alpha-D-ribose 1-diphosphate + anthranilate [RHEA:11768]
Step 4 of 5: indole-3-glycerol-phosphate synthase (EC 4.1.1.48). Genes: trpC (D7I44_16205, A0A387BM67)
  1-(2-carboxyphenylamino)-1-deoxy-D-ribulose 5-phosphate + H(+) = (1S,2R)-1-C-(indol-3-yl)glycerol 3-phosphate + CO2 + H2O [RHEA:23476]
Step 5 of 5: tryptophan synthase (EC 4.2.1.20). Genes: trpB (D7I44_16200, A0A387BQT4), trpA (D7I44_16195, A0A387C2Y8)
  (1S,2R)-1-C-(indol-3-yl)glycerol 3-phosphate + L-serine = D-glyceraldehyde 3-phosphate + L-tryptophan + H2O [RHEA:10532]
